FAD biosynthesis in Pediococcus stilesii

Class: Cofactor biosynthesis. Proteins placed by automatic annotation (unreviewed entries).

Sub-pathway: FAD from FMN
Step 1 of 1: FAD synthase (EC 2.7.7.2); riboflavin kinase (EC 2.7.1.26). Genes: IV81_GL000079 (A0A0R2L8P3)
  FMN + ATP + H(+) = FAD + diphosphate [RHEA:17237]
  riboflavin + ATP = FMN + ADP + H(+) [RHEA:14357]
